Tetrahydrofolylpolyglutamate biosynthesis in Penicillium nordicum

Class: Cofactor biosynthesis. Proteins placed by automatic annotation (unreviewed entries).

Member: tetrahydrofolate synthase (EC 6.3.2.17). Genes: ACN38_g10383 (A0A0M8P1M9), ACN38_g8616 (A0A0M8P4J0)
  (6S)-5,6,7,8-tetrahydrofolyl-(gamma-L-Glu)(n) + L-glutamate + ATP = (6S)-5,6,7,8-tetrahydrofolyl-(gamma-L-Glu)(n+1) + ADP + phosphate + H(+) [RHEA:10580]
Other members. Genes: ACN38_g1438 (A0A0M9WJT7)
